Ubiquinone biosynthesis in Pseudochrobactrum algeriensis

Genome GCF_018436245.1 (Alphaproteobacteria); 4 of 9 orthologous groups present.

- UbiA, 4-hydroxybenzoate polyprenyltransferase (COG0382; EC 2.5.1.39): KHQ09_RS05745 (WP_213596957.1, 327 aa)
- UbiH, 2-polyprenyl-6-methoxyphenol hydroxylase (COG0654; EC 1.14.13.240): KHQ09_RS01880 (WP_213600223.1, 777 aa), KHQ09_RS04780 (WP_213596699.1, 505 aa), KHQ09_RS07525 (WP_151157962.1, 413 aa), KHQ09_RS09040 (WP_213597787.1, 423 aa), KHQ09_RS17065 (WP_213599511.1, 423 aa)
- AarF, Probable protein kinase of UbiI (COG0661): KHQ09_RS14245 (WP_213598913.1, 522 aa)
- UbiG, 2-polyprenyl-6-hydroxyphenol methylase (COG2227; EC 2.1.1.222): KHQ09_RS14815 (WP_083647263.1, 263 aa)
Not found in this genome: UbiC (COG3161), UbiD (COG0043), UbiX (COG0163), COQ7 (COG2941), COQ4 (COG5031)
